Organism: Telluria aromaticivorans. Proteins placed by automatic annotation (unreviewed entries).

Sub-pathway: D-ribose 5-phosphate from D-ribulose 5-phosphate (non-oxidative stage)
Step 1 of 1: ribose-5-phosphate isomerase (EC 5.3.1.6). Genes: rpiA (HGB41_06000, A0A7Y2NZ12)
  aldehydo-D-ribose 5-phosphate = D-ribulose 5-phosphate [RHEA:14657]

Sub-pathway: D-glyceraldehyde 3-phosphate and beta-D-fructose 6-phosphate from D-ribose 5-phosphate and D-xylulose 5-phosphate (non-oxidative stage)
Step 2 of 3: transaldolase (EC 2.2.1.2). Genes: tal (HGB41_06065, A0A7Y2JX00)
  D-sedoheptulose 7-phosphate + D-glyceraldehyde 3-phosphate = D-erythrose 4-phosphate + beta-D-fructose 6-phosphate [RHEA:17053]

Sub-pathway: D-ribulose 5-phosphate from D-glucose 6-phosphate (oxidative stage)
Step 1 of 3: glucose-6-phosphate dehydrogenase (NADP(+)) (EC 1.1.1.49); glucose-6-phosphate dehydrogenase [NAD(P)(+)] (EC 1.1.1.363). Genes: zwf (HGB41_01635, A0A7Y2JXS6), zwf (HGB41_06050, A0A7Y2JZE0)
  D-glucose 6-phosphate + NADP(+) = 6-phospho-D-glucono-1,5-lactone + NADPH + H(+) [RHEA:15841]

Pathway: pentose phosphate pathway (carbohydrate degradation) in Telluria aromaticivorans.
